AGORA2 Catenibacterium mitsuokai ERR1022284: Thiamine metabolism
Organism: Catenibacterium mitsuokai ERR1022284
8 reactions and 14 genes.

1. 4-amino-5-hydroxymethyl-2-methylpyrimidine synthetase (AHMMPS)
   5-amino-1-(5-phospho-D-ribosyl)imidazole + Water -> 4-Amino-5-hydroxymethyl-2-methylpyrimidine + glycolaldehyde + 0.5 O2 + hydrogenphosphate  (cytosol)
   Genes: ERR1022284.contigs.RAST.CDS.3260 or ERR1022284.contigs.RAST.CDS.2568

2. hydroxymethylpyrimidine kinase (ATP) (HMPK1), EC 2.7.1.49
   4-Amino-5-hydroxymethyl-2-methylpyrimidine + ATP -> 4-Amino-2-methyl-5-phosphomethylpyrimidine + ADP + proton  (cytosol)
   Genes: ERR1022284.contigs.RAST.CDS.2564 or ERR1022284.contigs.RAST.CDS.679

3. phosphomethylpyrimidine kinase (PMPK), EC 2.7.4.7
   4-Amino-2-methyl-5-phosphomethylpyrimidine + ATP -> 2-Methyl-4-amino-5-hydroxymethylpyrimidine diphosphate + ADP  (cytosol)
   Genes: ERR1022284.contigs.RAST.CDS.2564 or ERR1022284.contigs.RAST.CDS.679

4. thiamine-phosphate diphosphorylase (TMPPP), EC 2.5.1.3
   2-Methyl-4-amino-5-hydroxymethylpyrimidine diphosphate + 4-Methyl-5-(2-phosphoethyl)-thiazole + proton -> Diphosphate + Thiamin monophosphate  (cytosol)
   Genes: ERR1022284.contigs.RAST.CDS.2570

5. thiamine-phosphate kinase (TMPK), EC 2.7.4.16
   ATP + Thiamin monophosphate -> ADP + Thiamine diphosphate  (cytosol)
   Genes: ERR1022284.contigs.RAST.CDS.3283

6. hydroxyethylthiazole kinase (HETZK), EC 2.7.1.50
   4-Methyl-5-(2-hydroxyethyl)-thiazole + ATP -> 4-Methyl-5-(2-phosphoethyl)-thiazole + ADP + proton  (cytosol)
   Genes: ERR1022284.contigs.RAST.CDS.678

7. thiazole phosphate synthesis (THZPSN)
   ATP + L-cysteine + 1-deoxy-D-xylulose 5-phosphate + L-tyrosine -> 4-Hydroxy-benzyl alcohol + 4-Methyl-5-(2-phosphoethyl)-thiazole + L-alanine + AMP + Carbon dioxide + Water + proton + Diphosphate  (cytosol)
   Genes: (ERR1022284.contigs.RAST.CDS.1701 or ERR1022284.contigs.RAST.CDS.2184) and unknown gene and ERR1022284.contigs.RAST.CDS.2571 and unknown gene and ERR1022284.contigs.RAST.CDS.2569 and ERR1022284.contigs.RAST.CDS.2566

8. Thiamin Pyrophosphokinase (Ec 2.7.6.2) (TMDPK)
   ATP + Thiamin -> AMP + proton + Thiamine diphosphate  (cytosol)
   Genes: ERR1022284.contigs.RAST.CDS.3984 or ERR1022284.contigs.RAST.CDS.4123

Genes: ERR1022284.contigs.RAST.CDS.3260, ERR1022284.contigs.RAST.CDS.2568, ERR1022284.contigs.RAST.CDS.678, ERR1022284.contigs.RAST.CDS.2564, ERR1022284.contigs.RAST.CDS.679, ERR1022284.contigs.RAST.CDS.1701, ERR1022284.contigs.RAST.CDS.2184, ERR1022284.contigs.RAST.CDS.2571, ERR1022284.contigs.RAST.CDS.2569, ERR1022284.contigs.RAST.CDS.2566, ERR1022284.contigs.RAST.CDS.3984, ERR1022284.contigs.RAST.CDS.4123, ERR1022284.contigs.RAST.CDS.3283, ERR1022284.contigs.RAST.CDS.2570